O-Antigen nucleotide sugar biosynthesis - Desulfosporosinus meridiei
KEGG pathway dmi00541
Organism: Desulfosporosinus meridiei (Prokaryotes > Bacteria > Clostridia > Desulfosporosinus)
Genes are placed on KEGG's reference pathway by orthology. The organism may not use every step.
Class: Metabolism > Glycan biosynthesis and metabolism

dTDP-L-Rha biosynthesis, Glc-1P => dTDP-L-Rha (module M00793, complete in this genome)
Step 1: D-Glucose 1-phosphate => dTDP-glucose. dTTP + D-Glucose 1-phosphate <=> Diphosphate + dTDP-glucose (R02328, EC 2.7.7.24). Catalysed by glucose-1-phosphate thymidylyltransferase: Desmer_4104, Desmer_4167.
Step 2: dTDP-glucose => dTDP-4-oxo-6-deoxy-D-glucose. dTDP-glucose <=> dTDP-4-oxo-6-deoxy-D-glucose + H2O (R06513, EC 4.2.1.46). Catalysed by dTDP-glucose 4,6-dehydratase: Desmer_0350, Desmer_4103, Desmer_4166.
Step 3: dTDP-4-oxo-6-deoxy-D-glucose <=> dTDP-4-dehydro-beta-L-rhamnose (R06514, EC 5.1.3.13). Catalysed by dTDP-4-dehydrorhamnose 3,5-epimerase: Desmer_4164.
Step 4: dTDP-4-dehydro-beta-L-rhamnose => dTDP-L-rhamnose. dTDP-L-rhamnose + NADP+ <=> dTDP-4-dehydro-beta-L-rhamnose + NADPH + H+ (R02777, EC 1.1.1.133). Catalysed by dTDP-4-dehydrorhamnose reductase: Desmer_0334, Desmer_4165.

UDP-ManNAcA biosynthesis, UDP-GlcNAc => UDP-ManNAcA (module M01014, complete in this genome)
Step 1: UDP-N-acetyl-alpha-D-glucosamine <=> UDP-N-acetyl-D-mannosamine (R00420, EC 5.1.3.14). Catalysed by UDP-N-acetylglucosamine 2-epimerase (non-hydrolysing): Desmer_0353, Desmer_4565.
Step 2: UDP-N-acetyl-D-mannosamine => UDP-N-acetyl-D-mannosaminouronate. UDP-N-acetyl-D-mannosamine + 2 NAD+ + H2O <=> UDP-N-acetyl-D-mannosaminouronate + 2 NADH + 2 H+ (R03317, EC 1.1.1.336). Catalysed by UDP-N-acetyl-D-mannosaminuronic acid dehydrogenase: Desmer_4149.

UDP-ManNAc3NAcA biosynthesis, UDP-GlcNAc => UDP-ManNAc3NAcA (module M01035, partly present)
Step 1: UDP-N-acetyl-alpha-D-glucosamine => UDP-N-acetyl-2-amino-2-deoxy-D-glucuronate. UDP-N-acetyl-alpha-D-glucosamine + 2 NAD+ + H2O <=> UDP-N-acetyl-2-amino-2-deoxy-D-glucuronate + 2 NADH + 2 H+ (R00421, EC 1.1.1.136). Catalysed by UDP-N-acetyl-D-glucosamine dehydrogenase: Desmer_4339.
Step 2: UDP-N-acetyl-2-amino-2-deoxy-D-glucuronate => UDP-2-acetamido-2-deoxy-alpha-D-ribo-hex-3-uluronate. UDP-N-acetyl-2-amino-2-deoxy-D-glucuronate + NAD+ <=> UDP-2-acetamido-2-deoxy-alpha-D-ribo-hex-3-uluronate + NADH + H+ (R10140, EC 1.1.1.335). Catalysed by UDP-N-acetyl-2-amino-2-deoxyglucuronate dehydrogenase: Desmer_4338.
Step 3: UDP-2-acetamido-2-deoxy-alpha-D-ribo-hex-3-uluronate => UDP-2-acetamido-3-amino-2,3-dideoxy-alpha-D-glucuronate. Reaction R10141. No gene is listed for this step.
Step 4: UDP-2-acetamido-3-amino-2,3-dideoxy-alpha-D-glucuronate => UDP-2,3-diacetamido-2,3-dideoxy-alpha-D-glucuronate. Reaction R10100. No gene is listed for this step.
Step 5: UDP-2,3-diacetamido-2,3-dideoxy-alpha-D-glucuronate <=> UDP-2,3-diacetamido-2,3-dideoxy-alpha-D-mannuronate (R09600, EC 5.1.3.23). Catalysed by UDP-GlcNAc3NAcA epimerase: Desmer_4332.

GDP-DDmanHep biosynthesis, sedoheptulose-7P => GDP-DDmanHep (module M01028, partly present)
Step 1: Sedoheptulose 7-phosphate <=> D-glycero-alpha-D-manno-Heptose 7-phosphate (R09769, EC 5.3.1.28). Catalysed by D-sedoheptulose 7-phosphate isomerase: Desmer_4160.
Step 2: D-glycero-alpha-D-manno-Heptose 7-phosphate => D-glycero-alpha-D-manno-Heptose 1,7-bisphosphate. D-glycero-alpha-D-manno-Heptose 7-phosphate + ATP <=> D-glycero-alpha-D-manno-Heptose 1,7-bisphosphate + ADP (R09770, EC 2.7.1.168). Catalysed by D-glycero-alpha-D-manno-heptose-7-phosphate kinase: Desmer_4162.
Step 3: D-glycero-alpha-D-manno-Heptose 1,7-bisphosphate => D-glycero-alpha-D-manno-Heptose 1-phosphate. Reaction R09771. No gene is listed for this step.
Step 4: D-glycero-alpha-D-manno-Heptose 1-phosphate => GDP-D-glycero-alpha-D-manno-heptose. Reaction R09772. No gene is listed for this step.

Further reactions
Sedoheptulose 7-phosphate <=> D-glycero-beta-D-manno-Heptose 7-phosphate (R05645, EC 5.3.1.28). Catalysed by D-sedoheptulose 7-phosphate isomerase: Desmer_4160.
D-Glucose 1-phosphate <=> UDP-glucose. UTP + D-Glucose 1-phosphate <=> Diphosphate + UDP-glucose (R00289, EC 2.7.7.9). Catalysed by UTP--glucose-1-phosphate uridylyltransferase: Desmer_4344.
N-Acetyl-alpha-D-glucosamine 1-phosphate => UDP-N-acetyl-alpha-D-glucosamine. UTP + N-Acetyl-alpha-D-glucosamine 1-phosphate <=> Diphosphate + UDP-N-acetyl-alpha-D-glucosamine (R00416, EC 2.7.7.23). Catalysed by bifunctional UDP-N-acetylglucosamine pyrophosphorylase / glucosamine-1-phosphate N-acetyltransferase: Desmer_0055.

Modules complete in this genome
dTDP-L-Rha biosynthesis, Glc-1P => dTDP-L-Rha (M00793)
UDP-ManNAcA biosynthesis, UDP-GlcNAc => UDP-ManNAcA (M01014)
